One subsystem of Saccharomyces_eubayanus (Yeast-Species-GEMs, models), a genome-scale metabolic model of Saccharomyces eubayanus: 22 reactions and 11 genes.

1. 2-oxo-4-methyl-3-carboxypentanoate decarboxylation, EC 2.6.1.42
   (2S)-2-isopropyl-3-oxosuccinate + H+ -> 4-methyl-2-oxopentanoate + CO2  (mitochondrion)
   Genes: A0A0L8RIJ8_SACEU or A0A0L8RHA7_SACEU

2. leucine transaminase, EC 2.6.1.42
   2-oxoglutarate + L-leucine <-> 4-methyl-2-oxopentanoate + L-glutamate  (mitochondrion)
   Genes: A0A0L8RIJ8_SACEU or A0A0L8RHA7_SACEU

3. isoleucine transaminase, EC 2.6.1.42
   2-oxoglutarate + L-isoleucine <-> (S)-3-methyl-2-oxopentanoate + L-glutamate  (mitochondrion)
   Genes: A0A0L8RIJ8_SACEU or A0A0L8RHA7_SACEU

4. valine transaminase, mitochondiral, EC 2.6.1.42
   2-oxoglutarate + L-valine <-> 3-methyl-2-oxobutanoate + L-glutamate  (mitochondrion)
   Genes: A0A0L8RIJ8_SACEU or A0A0L8RHA7_SACEU

5. 2-isopropylmalate synthase, EC 2.3.3.13
   3-methyl-2-oxobutanoate + acetyl-CoA + H2O -> 2-isopropylmalate + CoA + H+  (mitochondrion)
   Genes: A0A0L8RC84_SACEU or A0A0L8RC84_SACEU

6. 3-isopropylmalate dehydratase, EC 4.2.1.33
   (2R,3S)-3-isopropylmalate <-> 2-isopropylmaleic acid + H2O  (cytoplasm)
   Genes: A0A0L8RJG9_SACEU

7. 2-isopropylmalate hydratase, EC 4.2.1.33
   2-isopropylmaleic acid + H2O <-> 2-isopropylmalate  (cytoplasm)
   Genes: A0A0L8RJG9_SACEU

8. 3-isopropylmalate dehydrogenase, EC 1.1.1.85
   (2R,3S)-3-isopropylmalate + NAD -> (2S)-2-isopropyl-3-oxosuccinate + H+ + NADH  (cytoplasm)
   Genes: A0A0L8RMZ4_SACEU

9. 2-oxo-4-methyl-3-carboxypentanoate decarboxylation, EC 2.6.1.42
   (2S)-2-isopropyl-3-oxosuccinate + H+ -> 4-methyl-2-oxopentanoate + CO2  (cytoplasm)
   Genes: A0A0L8RIJ8_SACEU or A0A0L8RHA7_SACEU

10. leucine transaminase, EC 2.6.1.42
   2-oxoglutarate + L-leucine <-> 4-methyl-2-oxopentanoate + L-glutamate  (cytoplasm)
   Genes: A0A0L8RIJ8_SACEU or A0A0L8RHA7_SACEU

11. isoleucine transaminase, EC 2.6.1.42
   2-oxoglutarate + L-isoleucine <-> (S)-3-methyl-2-oxopentanoate + L-glutamate  (cytoplasm)
   Genes: A0A0L8RIJ8_SACEU or A0A0L8RHA7_SACEU

12. valine transaminase, EC 2.6.1.42
   2-oxoglutarate + L-valine <-> 3-methyl-2-oxobutanoate + L-glutamate  (cytoplasm)
   Genes: A0A0L8RIJ8_SACEU or A0A0L8RHA7_SACEU

13. 2-isopropylmalate synthase, EC 2.3.3.13
   3-methyl-2-oxobutanoate + acetyl-CoA + H2O -> 2-isopropylmalate + CoA + H+  (cytoplasm)
   Genes: A0A0L8RC84_SACEU or A0A0L8RC84_SACEU

14. acetolactate synthase, EC 2.2.1.6
   H+ + 2 pyruvate -> 2-acetyllactic acid + CO2  (mitochondrion)
   Genes: (A0A0L8RMZ9_SACEU and A0A0L8RDY9_SACEU) or A0A0L8RDY9_SACEU

15. acetohydroxy acid isomeroreductase, EC 1.1.1.86
   2-acetyllactic acid + H+ + NADPH -> (R)-2,3-dihydroxy-3-methylbutanoate + NADP(+)  (mitochondrion)
   Genes: A0A0L8RF71_SACEU

16. dihydroxy-acid dehydratase (2,3-dihydroxy-3-methylbutanoate), EC 4.2.1.9
   (R)-2,3-dihydroxy-3-methylbutanoate -> 3-methyl-2-oxobutanoate + H2O  (mitochondrion)
   Genes: A0A0L8RGQ5_SACEU

17. L-serine deaminase, EC 4.3.1.17, 4.3.1.19
   L-serine -> ammonium + pyruvate  (cytoplasm)
   Genes: Saccharomyces_eubayanus@Seq_811

18. L-threonine deaminase, EC 4.3.1.17, 4.3.1.19
   L-threonine -> 2-oxobutanoate + ammonium  (cytoplasm)
   Genes: Saccharomyces_eubayanus@Seq_811

19. L-threonine deaminase, EC 4.3.1.19
   L-threonine -> 2-oxobutanoate + ammonium  (mitochondrion)
   Genes: A0A0L8RLL0_SACEU

20. 2-aceto-2-hydroxybutanoate synthase, EC 2.2.1.6
   2-oxobutanoate + H+ + pyruvate -> (S)-2-acetyl-2-hydroxybutanoate + CO2  (mitochondrion)
   Genes: (A0A0L8RMZ9_SACEU and A0A0L8RDY9_SACEU) or A0A0L8RDY9_SACEU

21. ketol-acid reductoisomerase (2-aceto-2-hydroxybutanoate), EC 1.1.1.86
   (S)-2-acetyl-2-hydroxybutanoate + H+ + NADPH -> (2R,3R)-2,3-dihydroxy-3-methylpentanoate + NADP(+)  (mitochondrion)
   Genes: A0A0L8RF71_SACEU

22. dihydroxy-acid dehydratase (2,3-dihydroxy-3-methylpentanoate), EC 4.2.1.9
   (2R,3R)-2,3-dihydroxy-3-methylpentanoate -> (S)-3-methyl-2-oxopentanoate + H2O  (mitochondrion)
   Genes: A0A0L8RGQ5_SACEU

Subsystem: Valine, leucine and isoleucine biosynthesis